Carbohydrate metabolism > starch metabolism > biosynthesis > starch branching enzyme
Eragrostis curvula, MapMan bin assignment (PLAZA 5.0)

Identifier: 3.2.2.5
Parent bin: Carbohydrate metabolism > starch metabolism > biosynthesis

Genes assigned to this bin (5):
EJB05_44233, EJB05_44198, EJB05_38132, EJB05_40896, EJB05_21483
